Organism: Dokdonia sinensis. Proteins placed by automatic annotation (unreviewed entries).

Sub-pathway: L-valine from pyruvate
Step 1 of 4: acetolactate synthase (EC 2.2.1.6). Genes: ilvN (EAX61_12810, A0A3M0FWV1), ilvB (EAX61_12805, A0A3M0FYI2)
  2 pyruvate + H(+) = (2S)-2-acetolactate + CO2 [RHEA:25249]
Step 2 of 4: ketol-acid reductoisomerase (NADP(+)) (EC 1.1.1.86); ketol-acid reductoisomerase [NAD(P)(+)] (EC 1.1.1.383). Genes: ilvC (EAX61_12815, A0A3M0G7C0)
  (2R)-2,3-dihydroxy-3-methylbutanoate + NADP(+) = (2S)-2-acetolactate + NADPH + H(+) [RHEA:22068]
  (2R,3R)-2,3-dihydroxy-3-methylpentanoate + NADP(+) = (S)-2-ethyl-2-hydroxy-3-oxobutanoate + NADPH + H(+) [RHEA:13493]
Step 3 of 4: dihydroxy-acid dehydratase (EC 4.2.1.9). Genes: ilvD (EAX61_12800, A0A3M0GHX0)
  (2R)-2,3-dihydroxy-3-methylbutanoate = 3-methyl-2-oxobutanoate + H2O [RHEA:24809]
  (2R,3R)-2,3-dihydroxy-3-methylpentanoate = (S)-3-methyl-2-oxopentanoate + H2O [RHEA:27694]
Step 4 of 4: branched-chain-amino-acid transaminase (EC 2.6.1.42). Genes: EAX61_14955 (A0A3M0GG05)
  L-leucine + 2-oxoglutarate = 4-methyl-2-oxopentanoate + L-glutamate [RHEA:18321]
  L-valine + 2-oxoglutarate = 3-methyl-2-oxobutanoate + L-glutamate [RHEA:24813]
  L-isoleucine + 2-oxoglutarate = (S)-3-methyl-2-oxopentanoate + L-glutamate [RHEA:24801]

Pathway: L-valine biosynthesis (amino-acid biosynthesis) in Dokdonia sinensis.
